Pathway: Inositol phosphate metabolism - Gottfriedia acidiceleris
KEGG pathway gaj00562
Organism: Gottfriedia acidiceleris (Prokaryotes > Bacteria > Bacilli > Gottfriedia)
Projected from a reference pathway through KEGG orthologs, so not all of it need apply to this organism.
Class: Metabolism > Carbohydrate metabolism

Reactions
* 1D-myo-Inositol 3-phosphate => myo-Inositol. 1D-myo-Inositol 3-phosphate + H2O <=> myo-Inositol + Orthophosphate (R01187, EC 3.1.3.25). Catalysed by myo-inositol-1(or 4)-monophosphatase: MY490_15430.
* 1-Phosphatidyl-D-myo-inositol => Inositol 1-phosphate. 1-Phosphatidyl-D-myo-inositol + H2O <=> Inositol 1-phosphate + 1,2-Diacyl-sn-glycerol (R03332, EC 3.1.4.3). Catalysed by phospholipase C: MY490_06300.
* Inositol 1-phosphate => myo-Inositol. Inositol 1-phosphate + H2O <=> myo-Inositol + Orthophosphate (R01185, EC 3.1.3.25). Catalysed by myo-inositol-1(or 4)-monophosphatase: MY490_15430.
* myo-Inositol <=> 2,4,6/3,5-Pentahydroxycyclohexanone. myo-Inositol + NAD+ <=> 2,4,6/3,5-Pentahydroxycyclohexanone + NADH + H+ (R01183, EC 1.1.1.18). Catalysed by myo-inositol 2-dehydrogenase / D-chiro-inositol 1-dehydrogenase: MY490_06780.
* 2,4,6/3,5-Pentahydroxycyclohexanone <=> 3D-3,5/4-Trihydroxycyclohexane-1,2-dione. 2,4,6/3,5-Pentahydroxycyclohexanone <=> 3D-3,5/4-Trihydroxycyclohexane-1,2-dione + H2O (R02782, EC 4.2.1.44). Catalysed by inosose dehydratase: iolE (MY490_06785).
* 3D-3,5/4-Trihydroxycyclohexane-1,2-dione => 5-Deoxy-D-glucuronate. 3D-3,5/4-Trihydroxycyclohexane-1,2-dione + H2O <=> 5-Deoxy-D-glucuronate (R08603, EC 3.7.1.22). Catalysed by 3D-(3,5/4)-trihydroxycyclohexane-1,2-dione acylhydrolase (decyclizing): iolD (MY490_06795).
* 5-Deoxy-D-glucuronate <=> 2-Deoxy-5-keto-D-gluconic acid (R08503, EC 5.3.1.30). Catalysed by 5-deoxy-glucuronate isomerase: iolB (MY490_06800).
* 2-Deoxy-5-keto-D-gluconic acid => 2-Deoxy-5-keto-D-gluconic acid 6-phosphate. 2-Deoxy-5-keto-D-gluconic acid + ATP <=> 2-Deoxy-5-keto-D-gluconic acid 6-phosphate + ADP (R05661, EC 2.7.1.92). Catalysed by 5-dehydro-2-deoxygluconokinase: iolC (MY490_06805).
* 3-Oxopropanoate => Acetyl-CoA. 3-Oxopropanoate + CoA + NAD+ <=> Acetyl-CoA + CO2 + NADH + H+ (R00705, EC 1.2.1.18, 1.2.1.27). Catalysed by malonate-semialdehyde dehydrogenase (acetylating) / methylmalonate-semialdehyde dehydrogenase: MY490_06810, MY490_16385.
* 3-Oxopropanoate => Acetyl-CoA. 3-Oxopropanoate + CoA + NADP+ <=> Acetyl-CoA + CO2 + NADPH + H+ (R00706, EC 1.2.1.18). Catalysed by malonate-semialdehyde dehydrogenase (acetylating) / methylmalonate-semialdehyde dehydrogenase: MY490_06810, MY490_16385.
* Glycerone phosphate => D-Glyceraldehyde 3-phosphate. D-Glyceraldehyde 3-phosphate <=> Glycerone phosphate (R01015, EC 5.3.1.1). Catalysed by triosephosphate isomerase (TIM): tpiA (MY490_20065).
* myo-Inositol 4-phosphate => myo-Inositol. myo-Inositol 4-phosphate + H2O <=> myo-Inositol + Orthophosphate (R01186, EC 3.1.3.25). Catalysed by myo-inositol-1(or 4)-monophosphatase: MY490_15430.
* 1D-chiro-Inositol <=> 1-Keto-D-chiro-inositol. 1D-chiro-Inositol + NAD+ <=> 1-Keto-D-chiro-inositol + NADH + H+ (R09951, EC 1.1.1.369). Catalysed by myo-inositol 2-dehydrogenase / D-chiro-inositol 1-dehydrogenase: MY490_06780.
* scyllo-Inositol <=> 2,4,6/3,5-Pentahydroxycyclohexanone. scyllo-Inositol + NADP+ <=> 2,4,6/3,5-Pentahydroxycyclohexanone + NADPH + H+ (R09954, EC 1.1.1.371). Catalysed by scyllo-inositol 2-dehydrogenase (NADP+): MY490_10880.

Other genes on the map
* MY490_13215: alkaline phosphatase family protein [K21302; EC 3.1.3.64]
